# AA58G00001 targets

Organism: Aethionema arabicum
Source: PlantRegMap
Method: promoter scan with the factor's binding motif, no further support

Genes with the motif in their promoter (844):
AA96G00101 AA10G00032 AA63G00010 AA39G00179 AA21G00264 AA57G00436 AA53G00321 AA56G00065 AA83G00026 AA41G00051 AA26G00791 AA56G00047 AA7G00152 AA57G00168 AA10G00315 AA30G00094 AA31G00621 AA39G00044 AA118G00065 AA33G00304 AA87G00056 AA44G00732 AA496G00005 AA25G00026 AA26G00573
AA40G00003 AA1141G00002 AA53G01027 AA39G00206 AA93G00171 AA61G00060 AA90G00080 AA4G00176 AA19G00444 AA13G00035 AA37G00105 AA39G00072 AA96G00125 AA60G00002 AA229G00004 AA11G00086 AA60G00063 AA31G00587 AA118G00073 AA40G00227 AA16G00117 AA132G00002 AA44G00626 AA19G00327 AA60G00167
AA37G00107 AA53G00278 AA40G00455 AA89G00008 AA168G00016 AA8G00255 AA44G00667 AA32G00884 AA19G00045 AA33G00317 AA26G00823 AA87G00139 AA32G01026 AA128G00002 AA40G00216 AA17G00058 AA30G00179 AA75G00022 AA27G00210 AA30G00022 AA89G00059 AA63G00032 AA245G00003 AA101G00005 AA57G00128
AA39G00424 AA61G00098 AA394G00004 AA21G00083 AA53G00040 AA8G00144 AA61G00114 AA30G00362 AA40G00614 AA40G00514 AA366G00001 AA96G00167 AA29G00007 AA53G01290 AA90G00062 AA14G00056 AA29G00296 AA39G00606 AA54G00098 AA17G00044 AA61G00616 AA654G00002 AA39G00402 AA53G01409 AA78G00033
AA102G00231 AA57G00247 AA40G00472 AA68G00016 AA44G00073 AA24G00021 AA61G00584 AA240G00003 AA32G00984 AA255G00005 AA43G00123 AA109G00012 AA27G00053 AA44G00666 AA31G00055 AA6G00175 AA87G00277 AA20G00066 AA44G00572 AA4G00062 AA147G00006 AA2134G00001 AA31G00829 AA170G00007 AA10G00183
AA549G00003 AA1938G00002 AA44G00641 AA65G00306 AA117G00007 AA26G00061 AA320G00004 AA7G00084 AA21G00230 AA2G00216 AA21G00444 AA63G00044 AA21G00188 AA21G00461 AA52G00009 AA21G00415 AA196G00002 AA6G00340 AA44G00175 AA39G00394 AA46G00014 AA32G00564 AA40G00668 AA39G00058 AA40G00365
AA44G00297 AA29G00328 AA51G00034 AA10G00200 AA26G00414 AA32G00168 AA115G00004 AA6G00122 AA1455G00003 AA87G00016 AA21G00154 AA21G00305 AA32G01121 AA32G00038 AA35G00061 AA7G00101 AA87G00302 AA10G00388 AA15G00162 AA11G00039 AA19G00454 AA87G00359 AA32G00224 AA39G00187 AA39G00223
AA134G00002 AA161G00007 AA40G00569 AA29G00289 AA32G00867 AA102G00129 AA63G00011 AA57G00120 AA153G00001 AA4G00169 AA59G00026 AA554G00002 AA26G00044 AA1G00029 AA61G00305 AA102G00205 AA87G00020 AA31G00237 AA5G00025 AA54G00149 AA129G00008 AA29G00253 AA8G00057 AA15G00288 AA47G00031
AA4G00046 AA53G00405 AA53G01420 AA31G00846 AA53G01272 AA32G00949 AA19G00299 AA491G00005 AA31G00076 AA843G00002 AA32G00386 AA61G00516 AA53G00391 AA38G00016 AA32G00456 AA57G00138 AA8G00173 AA145G00013 AA18G00144 AA11G00018 AA10G00184 AA3000G00001 AA44G00445 AA61G00174 AA93G00083
AA87G00251 AA89G00027 AA3G00257 AA40G00160 AA18G00121 AA168G00045 AA46G00143 AA42G00049 AA61G00623 AA61G00678 AA32G00541 AA2G00222 AA10G00027 AA53G00011 AA57G00189 AA53G00358 AA53G00686 AA39G00032 AA8G00291 AA67G00010 AA44G00612 AA1G00107 AA65G00243 AA4G00250 AA32G01222
AA19G00352 AA6G00210 AA54G00377 AA26G00006 AA8G00198 AA215G00004 AA30G00143 AA53G01428 AA127G00005 AA136G00011 AA102G00015 AA65G00125 AA65G00202 AA12G00183 AA26G00831 AA65G00272 AA32G00040 AA32G01139 AA21G00375 AA102G00068 AA3G00065 AA46G00149 AA52G00030 AA81G00017 AA54G00240
AA30G00376 AA161G00010 AA29G00015 AA299G00001 AA13G00015 AA23G00011 AA127G00011 AA669G00001 AA38G00028 AA13G00148 AA38G00089 AA22G00114 AA20G00104 AA39G00788 AA33G00024 AA55G00038 AA53G01055 AA61G00512 AA154G00012 AA54G00030 AA123G00056 AA78G00028 AA25G00151 AA53G00858 AA32G00604
AA21G00391 AA75G00039 AA56G00080 AA31G00843 AA14G00036 AA13G00112 AA26G00564 AA224G00003 AA1017G00003 AA144G00011 AA181G00003 AA60G00284 AA825G00002 AA21G00327 AA19G00348 AA4G00100 AA491G00008 AA370G00001 AA251G00004 AA480G00002 AA32G00400 AA87G00152 AA39G00241 AA33G00143 AA54G00055
AA27G00203 AA83G00012 AA39G00049 AA106G00008 AA29G00221 AA290G00003 AA50G00053 AA10G00297 AA81G00004 AA102G00190 AA82G00017 AA26G00373 AA205G00004 AA886G00002 AA44G00472 AA198G00026 AA31G00581 AA40G00025 AA690G00001 AA74G00027 AA96G00050 AA198G00025 AA31G00187 AA15G00014 AA343G00009
AA10G00102 AA321G00001 AA102G00014 AA53G01391 AA9G00055 AA48G00035 AA6G00006 AA57G00448 AA40G00307 AA39G00363 AA46G00063 AA1036G00002 AA26G00443 AA3G00023 AA33G00286 AA39G00275 AA15G00270 AA118G00020 AA123G00160 AA31G00868 AA25G00108 AA266G00001 AA19G00186 AA31G00685 AA25G00139
AA32G00041 AA56G00089 AA54G00170 AA483G00001 AA53G00387 AA53G00363 AA16G00102 AA33G00192 AA40G00218 AA109G00016 AA21G00140 AA7G00079 AA69G00027 AA10G00078 AA53G00506 AA165G00004 AA39G00244 AA15G00005 AA19G00235 AA75G00004 AA5G00129 AA61G00513 AA32G00321 AA21G00282 AA67G00021
AA18G00100 AA49G00014 AA56G00020 AA996G00004 AA4G00147 AA31G00018 AA21G00308 AA53G01085 AA217G00002 AA32G01175 AA60G00178 AA65G00195 AA43G00040 AA60G00136 AA65G00316 AA32G00017 AA7G00032 AA21G00307 AA40G00286 AA87G00273 AA102G00328 AA128G00012 AA61G00335 AA30G00340 AA68G00030
AA26G00166 AA363G00002 AA8G00007 AA31G00403 AA87G00122 AA188G00004 AA8G00227 AA105G00003 AA19G00342 AA53G00570 AA26G00514 AA8G00023 AA32G00212 AA5G00023 AA71G00020 AA57G00477 AA23G00046 AA46G00180 AA4G00191 AA19G00318 AA17G00133 AA4G00280 AA65G00044 AA19G00171 AA93G00025
AA53G00627 AA8G00236 AA21G00161 AA5G00195 AA96G00051 AA61G00532 AA39G00255 AA39G00790 AA32G00276 AA32G00947 AA22G00086 AA61G00689 AA60G00289 AA39G00262 AA9G00095 AA75G00033 AA182G00002 AA26G00772 AA32G00637 AA106G00014 AA830G00001 AA16G00116 AA263G00010 AA12G00152 AA141G00002
AA20G00033 AA3G00008 AA2G00207 AA29G00228 AA44G00614 AA30G00374 AA102G00128 AA53G00271 AA40G00050 AA87G00361 AA87G00332 AA32G00492 AA32G00271 AA21G00488 AA44G00275 AA65G00153 AA537G00002 AA32G00381 AA39G00123 AA19G00167 AA65G00271 AA50G00041 AA31G00075 AA50G00026 AA383G00003
AA56G00091 AA41G00022 AA57G00376 AA32G00282 AA60G00254 AA40G00109 AA8G00142 AA32G00915 AA27G00209 AA27G00206 AA44G00629 AA19G00100 AA277G00003 AA87G00364 AA40G00485 AA53G00546 AA31G00617 AA21G00009 AA32G00313 AA61G00649 AA57G00435 AA969G00002 AA32G00950 AA18G00222 AA53G00489
AA13G00138 AA44G00453 AA4G00300 AA58G00010 AA61G00350 AA371G00006 AA87G00349 AA70G00012 AA8G00307 AA81G00049 AA4G00240 AA97G00026 AA18G00243 AA44G00544 AA57G00067 AA32G00361 AA61G00553 AA17G00080 AA60G00291 AA106G00015 AA39G00231 AA675G00001 AA124G00015 AA145G00005 AA60G00105
AA93G00290 AA22G00083 AA39G00221 AA10G00237 AA31G00051 AA83G00011 AA97G00032 AA53G00453 AA39G00276 AA6G00001 AA37G00135 AA53G00545 AA16G00026 AA26G00042 AA74G00010 AA61G00533 AA32G00237 AA31G00006 AA121G00014 AA3G00077 AA4G00118 AA32G00039 AA2G00014 AA26G00115 AA30G00168
AA547G00001 AA26G00645 AA26G00111 AA3G00152 AA21G00306 AA87G00262 AA554G00003 AA168G00015 AA11G00055 AA2G00161 AA135G00008 AA246G00002 AA14G00010 AA246G00001 AA2G00044 AA87G00320 AA21G00092 AA26G00378 AA50G00052 AA53G00690 AA31G00439 AA87G00357 AA53G00590 AA46G00187 AA29G00022
AA1578G00001 AA6G00135 AA23G00054 AA40G00055 AA287G00003 AA40G00511 AA6G00031 AA15G00036 AA32G00420 AA85G00008 AA6G00020 AA240G00005 AA12G00215 AA9G00019 AA18G00200 AA201G00002 AA40G00308 AA32G00037 AA31G00483 AA31G00532 AA102G00078 AA45G00032 AA31G00116 AA44G00214 AA151G00009
AA10G00213 AA53G00485 AA6G00113 AA65G00130 AA53G00865 AA54G00225 AA39G00558 AA771G00002 AA21G00162 AA131G00044 AA26G00244 AA26G00476 AA31G00653 AA44G00069 AA69G00022 AA2156G00001 AA63G00054 AA15G00072 AA19G00049 AA4G00331 AA87G00156 AA33G00117 AA118G00058 AA24G00020 AA53G00265
AA13G00113 AA49G00053 AA31G00746 AA40G00503 AA87G00317 AA53G01136 AA21G00315 AA7G00136 AA87G00102 AA30G00319 AA119G00011 AA39G00180 AA93G00218 AA30G00117 AA82G00024 AA53G00859 AA44G00059 AA53G00816 AA189G00002 AA26G00100 AA61G00118 AA57G00461 AA40G00182 AA70G00003 AA123G00145
AA40G00185 AA50G00015 AA31G00374 AA2156G00002 AA97G00042 AA31G00046 AA37G00155 AA15G00171 AA44G00171 AA85G00019 AA290G00001 AA813G00002 AA27G00039 AA26G00442 AA32G01148 AA53G00530 AA32G00662 AA1994G00001 AA53G00687 AA37G00190 AA805G00002 AA62G00002 AA31G00303 AA54G00334 AA31G00522
AA44G00262 AA46G00161 AA44G00693 AA57G00449 AA53G00748 AA198G00017 AA3G00207 AA7G00003 AA26G00439 AA16G00113 AA119G00015 AA44G00514 AA21G00457 AA33G00217 AA3G00324 AA25G00114 AA53G00747 AA6G00173 AA46G00064 AA9G00116 AA40G00557 AA49G00013 AA4G00222 AA405G00001 AA31G00474
AA164G00002 AA21G00248 AA53G00205 AA21G00114 AA21G00088 AA44G00563 AA31G00078 AA15G00113 AA32G00281 AA88G00012 AA10G00202 AA26G00060 AA131G00035 AA13G00120 AA21G00260 AA33G00259 AA95G00003 AA6G00088 AA32G00976 AA44G00516 AA65G00359 AA22G00027 AA3G00073 AA12G00012 AA18G00202
AA27G00068 AA21G00062 AA106G00004 AA61G00151 AA26G00611 AA53G00233 AA39G00736 AA87G00268 AA20G00047 AA81G00067 AA39G00004 AA61G00033 AA9G00141 AA239G00002 AA44G00503 AA39G00232 AA61G00377 AA53G00286 AA65G00169 AA6G00209 AA3G00238 AA54G00375 AA87G00261 AA19G00242 AA44G00173
AA26G00161 AA467G00001 AA6G00319 AA32G00482 AA84G00008 AA290G00004 AA98G00006 AA15G00296 AA30G00292 AA32G00464 AA26G00670 AA21G00191 AA31G00795 AA54G00316 AA11G00083 AA25G00163 AA1G00021 AA12G00180 AA22G00078 AA19G00127 AA53G00013 AA31G00137 AA26G00471 AA65G00197 AA101G00008
AA145G00006 AA33G00210 AA30G00126 AA32G00195 AA31G00035 AA8G00135 AA30G00133 AA123G00074 AA4G00170 AA18G00152 AA44G00421 AA57G00105 AA225G00004 AA21G00078 AA70G00037 AA70G00034 AA8G00245 AA87G00202 AA31G00567 AA26G00569 AA556G00001 AA985G00001 AA13G00041 AA37G00044 AA61G00466
AA143G00011 AA65G00139 AA32G00020 AA61G00443 AA39G00108 AA57G00156 AA149G00010 AA87G00336 AA202G00005 AA305G00007 AA54G00174 AA6G00012 AA11G00111 AA4G00180 AA33G00066 AA1114G00001 AA41G00023 AA31G00017 AA19G00319
